# Cytoskeleton organisation > endoplasmic reticulum-cytoskeleton-plasma membrane interface > actin-binding protein (NET3)

Organism: Setaria viridis
Source: MapMan bin assignment (PLAZA 5.0)

Genes assigned to this bin (1):
- LOC117844889 (protein NETWORKED 3C)

Identifier: 20.7.2
Parent bin: Cytoskeleton organisation > endoplasmic reticulum-cytoskeleton-plasma membrane interface
